Purine metabolism - Tenebrio molitor (yellow mealworm)
KEGG pathway tmol00230
Organism: Tenebrio molitor (yellow mealworm) (Eukaryotes > Animals > Insects > Coleoptera)
Genes are placed on KEGG's reference pathway by orthology. The organism may not use every step.
Only part of this genome's gene assignments is listed here.
Class: Metabolism > Nucleotide metabolism

Adenine ribonucleotide degradation, AMP => Urate (module M00958, complete in this genome):
1. AMP => IMP. AMP + H2O <=> IMP + Ammonia (R00181, EC 3.5.4.6). Catalysed by AMP deaminase: AMPdeam (138123648).
2. IMP => Inosine. IMP + H2O <=> Inosine + Orthophosphate (R01126, EC 3.1.3.5). Catalysed by 5'-nucleotidase: 138124556, Nt5b (138136758); 5'-nucleotidase: 138137930.
3. From the substrate of step 1: AMP => Adenosine. AMP + H2O <=> Adenosine + Orthophosphate (R00183, EC 3.1.3.5). Catalysed by 5'-nucleotidase: 138124556, Nt5b; 5'-nucleotidase: 138137930.
4. Adenosine => Inosine. Reaction R01560.
5. Inosine <=> Hypoxanthine. Inosine + Orthophosphate <=> Hypoxanthine + alpha-D-Ribose 1-phosphate (R01863, EC 2.4.2.1). Catalysed by purine-nucleoside phosphorylase: 138141510.
6. Hypoxanthine => Xanthine. Hypoxanthine + NAD+ + H2O <=> Xanthine + NADH + H+ (R01768, EC 1.17.1.4). Catalysed by xanthine dehydrogenase/oxidase: 138140196, 138140197. Alternatively: Hypoxanthine + Oxygen + H2O <=> Xanthine + Hydrogen peroxide (R01769, EC 1.17.3.2). Catalysed by xanthine dehydrogenase/oxidase: 138140196, 138140197.
7. Xanthine => Urate. Xanthine + NAD+ + H2O <=> Urate + NADH + H+ (R02103, EC 1.17.1.4). Catalysed by xanthine dehydrogenase/oxidase: 138140196, 138140197. Alternatively: Xanthine + H2O + Oxygen <=> Urate + Hydrogen peroxide (R02107, EC 1.17.3.2). Catalysed by xanthine dehydrogenase/oxidase: 138140196, 138140197.

De novo purine biosynthesis, PRPP + glutamine => IMP (module M00048, complete in this genome):
1. 5-Phospho-alpha-D-ribose 1-diphosphate + L-Glutamine => 5-Phosphoribosylamine. Reaction R01072.
2. 5-Phosphoribosylamine => 5'-Phosphoribosylglycinamide. ATP + 5-Phosphoribosylamine + Glycine <=> ADP + Orthophosphate + 5'-Phosphoribosylglycinamide (R04144, EC 6.3.4.13). Catalysed by phosphoribosylamine--glycine ligase / phosphoribosylglycinamide formyltransferase / phosphoribosylformylglycinamidine cyclo-ligase: Gart (138138452).
3. 5'-Phosphoribosylglycinamide => 5'-Phosphoribosyl-N-formylglycinamide. 10-Formyltetrahydrofolate + 5'-Phosphoribosylglycinamide <=> Tetrahydrofolate + 5'-Phosphoribosyl-N-formylglycinamide (R04325, EC 2.1.2.2). Catalysed by phosphoribosylamine--glycine ligase / phosphoribosylglycinamide formyltransferase / phosphoribosylformylglycinamidine cyclo-ligase: Gart.
4. 5'-Phosphoribosyl-N-formylglycinamide => 2-(Formamido)-N1-(5'-phosphoribosyl)acetamidine. ATP + 5'-Phosphoribosyl-N-formylglycinamide + L-Glutamine + H2O <=> ADP + Orthophosphate + 2-(Formamido)-N1-(5'-phosphoribosyl)acetamidine + L-Glutamate (R04463, EC 6.3.5.3). Catalysed by phosphoribosylformylglycinamidine synthase: Pfas (138133681).
5. 2-(Formamido)-N1-(5'-phosphoribosyl)acetamidine => Aminoimidazole ribotide. ATP + 2-(Formamido)-N1-(5'-phosphoribosyl)acetamidine <=> ADP + Orthophosphate + Aminoimidazole ribotide (R04208, EC 6.3.3.1). Catalysed by phosphoribosylamine--glycine ligase / phosphoribosylglycinamide formyltransferase / phosphoribosylformylglycinamidine cyclo-ligase: Gart.
6. Aminoimidazole ribotide => 5-Carboxyamino-1-(5-phospho-D-ribosyl)imidazole. Reaction R07404.
7. 5-Carboxyamino-1-(5-phospho-D-ribosyl)imidazole <=> 1-(5-Phospho-D-ribosyl)-5-amino-4-imidazolecarboxylate. Reaction R07405.
8. 1-(5-Phospho-D-ribosyl)-5-amino-4-imidazolecarboxylate <=> 1-(5'-Phosphoribosyl)-5-amino-4-(N-succinocarboxamide)-imidazole. Reaction R04591.
9. 1-(5'-Phosphoribosyl)-5-amino-4-(N-succinocarboxamide)-imidazole <=> 1-(5'-Phosphoribosyl)-5-amino-4-imidazolecarboxamide. 1-(5'-Phosphoribosyl)-5-amino-4-(N-succinocarboxamide)-imidazole <=> Fumarate + 1-(5'-Phosphoribosyl)-5-amino-4-imidazolecarboxamide (R04559, EC 4.3.2.2). Catalysed by adenylosuccinate lyase: Adsl (138139478).
10. 1-(5'-Phosphoribosyl)-5-amino-4-imidazolecarboxamide => 1-(5'-Phosphoribosyl)-5-formamido-4-imidazolecarboxamide. 10-Formyltetrahydrofolate + 1-(5'-Phosphoribosyl)-5-amino-4-imidazolecarboxamide <=> Tetrahydrofolate + 1-(5'-Phosphoribosyl)-5-formamido-4-imidazolecarboxamide (R04560, EC 2.1.2.3). Catalysed by phosphoribosylaminoimidazolecarboxamide formyltransferase / IMP cyclohydrolase: 138135753.
11. 1-(5'-Phosphoribosyl)-5-formamido-4-imidazolecarboxamide <=> IMP. IMP + H2O <=> 1-(5'-Phosphoribosyl)-5-formamido-4-imidazolecarboxamide (R01127, EC 3.5.4.10). Catalysed by phosphoribosylaminoimidazolecarboxamide formyltransferase / IMP cyclohydrolase: 138135753.

Adenine ribonucleotide biosynthesis, IMP => ADP,ATP (module M00049, complete in this genome):
1. IMP => N6-(1,2-Dicarboxyethyl)-AMP. GTP + IMP + L-Aspartate <=> GDP + Orthophosphate + N6-(1,2-Dicarboxyethyl)-AMP (R01135, EC 6.3.4.4). Catalysed by adenylosuccinate synthase: Adss (138123184).
2. N6-(1,2-Dicarboxyethyl)-AMP => AMP. N6-(1,2-Dicarboxyethyl)-AMP <=> Fumarate + AMP (R01083, EC 4.3.2.2). Catalysed by adenylosuccinate lyase: Adsl.
3. AMP <=> ADP. ATP + AMP <=> 2 ADP (R00127, EC 2.7.4.3). Catalysed by adenylate kinase: 138123929, 138130775; adenylate kinase: Ak6 (138138131); adenylate/nucleoside-diphosphate kinase: 138127125. Alternatively: Nucleoside triphosphate + AMP <=> NDP + ADP (R00333, EC 2.7.4.10). Catalysed by nucleoside-triphosphate--adenylate kinase: Ak3 (138124173).
4. ADP <=> ATP. ATP + NDP <=> ADP + Nucleoside triphosphate (R00331, EC 2.7.4.6). Catalysed by nucleoside-diphosphate kinase: nmdyn-D7 (138123294), awd (138141318); adenylate/nucleoside-diphosphate kinase: 138127125.

Guanine ribonucleotide biosynthesis, IMP => GDP,GTP (module M00050, complete in this genome):
1. IMP => Xanthosine 5'-phosphate. IMP + NAD+ + H2O <=> Xanthosine 5'-phosphate + NADH + H+ (R01130, EC 1.1.1.205). Catalysed by IMP dehydrogenase: ras (138140284).
2. Xanthosine 5'-phosphate => GMP. ATP + Xanthosine 5'-phosphate + Ammonia <=> AMP + Diphosphate + GMP (R01230, EC 6.3.5.2). Catalysed by GMP synthase (glutamine-hydrolysing): bur (138138011). Alternatively: ATP + Xanthosine 5'-phosphate + L-Glutamine + H2O <=> AMP + Diphosphate + GMP + L-Glutamate (R01231, EC 6.3.5.2). Catalysed by GMP synthase (glutamine-hydrolysing): bur.
3. GMP <=> GDP. ATP + GMP <=> ADP + GDP (R00332, EC 2.7.4.8). Catalysed by guanylate kinase: 138140288.
4. GDP <=> GTP. ATP + GDP <=> ADP + GTP (R00330, EC 2.7.4.6). Catalysed by nucleoside-diphosphate kinase: nmdyn-D7, awd; adenylate/nucleoside-diphosphate kinase: 138127125.

Guanine ribonucleotide degradation, GMP => Urate (module M00959, complete in this genome):
1. GMP => Guanosine. GMP + H2O <=> Guanosine + Orthophosphate (R01227, EC 3.1.3.5). Catalysed by 5'-nucleotidase: 138124556, Nt5b; 5'-nucleotidase: 138137930.
2. Guanosine <=> Guanine. Guanosine + Orthophosphate <=> Guanine + alpha-D-Ribose 1-phosphate (R02147, EC 2.4.2.1). Catalysed by purine-nucleoside phosphorylase: 138141510.
3. Guanine => Xanthine. Guanine + H2O <=> Xanthine + Ammonia (R01676, EC 3.5.4.3). Catalysed by guanine deaminase: DhpD (138123319).
4. Xanthine => Urate. Reaction R02103 (138140196, 138140197), as in step 7 of module M00958. Alternatively: Reaction R02107 (138140196, 138140197), as in step 7 of module M00958.

Deoxyribonucleotide biosynthesis, ADP/GDP/CDP/UDP => dATP/dGTP/dCTP/dUTP (module M00053, partly present):
1. ADP => dADP. dADP + Thioredoxin disulfide + H2O <=> Thioredoxin + ADP (R02017, EC 1.17.4.1). Catalysed by ribonucleoside-diphosphate reductase subunit M2: RnrS (138132040).
2. dADP <=> dATP. ATP + dADP <=> ADP + dATP (R01137, EC 2.7.4.6). Catalysed by nucleoside-diphosphate kinase: nmdyn-D7, awd; adenylate/nucleoside-diphosphate kinase: 138127125.
3. New starting compound: GDP => dGDP. dGDP + Thioredoxin disulfide + H2O <=> GDP + Thioredoxin (R02019, EC 1.17.4.1). Catalysed by ribonucleoside-diphosphate reductase subunit M2: RnrS.
4. dGDP <=> dGTP. ATP + dGDP <=> ADP + dGTP (R01857, EC 2.7.4.6). Catalysed by nucleoside-diphosphate kinase: nmdyn-D7, awd; adenylate/nucleoside-diphosphate kinase: 138127125.
5. New starting compound: CDP => dCDP. dCDP + Thioredoxin disulfide + H2O <=> Thioredoxin + CDP (R02024, EC 1.17.4.1). Catalysed by ribonucleoside-diphosphate reductase subunit M2: RnrS.
6. dCDP => dCTP. ATP + dCDP <=> ADP + dCTP (R02326, EC 2.7.4.6). Catalysed by nucleoside-diphosphate kinase: nmdyn-D7, awd; adenylate/nucleoside-diphosphate kinase: 138127125.
7. New starting compound: UDP => dUDP. dUDP + Thioredoxin disulfide + H2O <=> Thioredoxin + UDP (R02018, EC 1.17.4.1). Catalysed by ribonucleoside-diphosphate reductase subunit M2: RnrS.
8. dUDP => dUTP. ATP + dUDP <=> ADP + dUTP (R02331, EC 2.7.4.6). Catalysed by nucleoside-diphosphate kinase: nmdyn-D7, awd; adenylate/nucleoside-diphosphate kinase: 138127125.

Further reactions:
5-Hydroxy-2-oxo-4-ureido-2,5-dihydro-1H-imidazole-5-carboxylate => (S)-Allantoin. 5-Hydroxy-2-oxo-4-ureido-2,5-dihydro-1H-imidazole-5-carboxylate <=> (S)-Allantoin + CO2 (R06604, EC 4.1.1.97). Catalysed by 2-oxo-4-hydroxy-4-carboxy-5-ureidoimidazoline decarboxylase: 138132632.
D-Ribose 5-phosphate => 5-Phospho-alpha-D-ribose 1-diphosphate. ATP + D-Ribose 5-phosphate <=> AMP + 5-Phospho-alpha-D-ribose 1-diphosphate (R01049, EC 2.7.6.1). Catalysed by ribose-phosphate pyrophosphokinase: Prps (138122121).
1-(5'-Phosphoribosyl)-5-amino-4-imidazolecarboxamide <=> 5-Amino-4-imidazolecarboxyamide. 1-(5'-Phosphoribosyl)-5-amino-4-imidazolecarboxamide + Diphosphate <=> 5-Amino-4-imidazolecarboxyamide + 5-Phospho-alpha-D-ribose 1-diphosphate (R04378, EC 2.4.2.7). Catalysed by adenine phosphoribosyltransferase: Aprt (138124060).
Adenine <=> Deoxyadenosine. Deoxyadenosine + Orthophosphate <=> Adenine + 2-Deoxy-D-ribose 1-phosphate (R02557, EC 2.4.2.1). Catalysed by purine-nucleoside phosphorylase: 138141510.
Deoxyadenosine => dAMP. ATP + Deoxyadenosine <=> ADP + dAMP (R02089, EC 2.7.1.145). Catalysed by deoxynucleoside kinase: 138137700.
dAMP <=> dADP. ATP + dAMP <=> ADP + dADP (R01547, EC 2.7.4.3). Catalysed by adenylate kinase: 138123929, 138130775; adenylate kinase: Ak6; adenylate/nucleoside-diphosphate kinase: 138127125.
dAMP <=> Deoxyadenosine. dAMP + H2O <=> Deoxyadenosine + Orthophosphate (R02088, EC 3.1.3.5, 3.1.3.89). Catalysed by 5'-nucleotidase: 138124556, Nt5b; 5'-deoxynucleotidase: 138123408; 5'-nucleotidase: 138137930.
Deoxyinosine <=> Hypoxanthine. Deoxyinosine + Orthophosphate <=> Hypoxanthine + 2-Deoxy-D-ribose 1-phosphate (R02748, EC 2.4.2.1). Catalysed by purine-nucleoside phosphorylase: 138141510.
Adenine => 8-Hydroxyadenine. Adenine + NAD+ + H2O <=> 8-Hydroxyadenine + NADH + H+ (R12987, EC 1.17.1.4). Catalysed by xanthine dehydrogenase/oxidase: 138140196, 138140197.
8-Hydroxyadenine => 2,8-Dihydroxyadenine. 8-Hydroxyadenine + NAD+ + H2O <=> 2,8-Dihydroxyadenine + NADH + H+ (R12988, EC 1.17.1.4). Catalysed by xanthine dehydrogenase/oxidase: 138140196, 138140197.
8-Hydroxyadenine => 2,8-Dihydroxyadenine. 8-Hydroxyadenine + H2O + Oxygen <=> 2,8-Dihydroxyadenine + Hydrogen peroxide (R12990, EC 1.17.3.2). Catalysed by xanthine dehydrogenase/oxidase: 138140196, 138140197.
Adenine => 8-Hydroxyadenine. Adenine + H2O + Oxygen <=> 8-Hydroxyadenine + Hydrogen peroxide (R12989, EC 1.17.3.2). Catalysed by xanthine dehydrogenase/oxidase: 138140196, 138140197.
AMP <=> Adenine. AMP + Diphosphate <=> Adenine + 5-Phospho-alpha-D-ribose 1-diphosphate (R00190, EC 2.4.2.7). Catalysed by adenine phosphoribosyltransferase: Aprt.
Adenosine <=> AMP. ATP + Adenosine <=> ADP + AMP (R00185, EC 2.7.1.20). Catalysed by adenosine kinase: 138124796.
Adenosine <=> Adenine. Adenosine + Orthophosphate <=> Adenine + alpha-D-Ribose 1-phosphate (R01561, EC 2.4.2.1). Catalysed by purine-nucleoside phosphorylase: 138141510.
Xanthosine 5'-phosphate => Xanthosine. Xanthosine 5'-phosphate + H2O <=> Xanthosine + Orthophosphate (R02719, EC 3.1.3.5). Catalysed by 5'-nucleotidase: 138124556, Nt5b; 5'-nucleotidase: 138137930.
Xanthosine <=> Xanthine. Xanthosine + Orthophosphate <=> Xanthine + alpha-D-Ribose 1-phosphate (R02297, EC 2.4.2.1). Catalysed by purine-nucleoside phosphorylase: 138141510.
P1,P4-Bis(5'-adenosyl)tetraphosphate => ATP. P1,P4-Bis(5'-adenosyl)tetraphosphate + H2O <=> ATP + AMP (R00184, EC 3.6.1.17). Catalysed by bis(5'-nucleosidyl)-tetraphosphatase: Apf (138124364).
ATP => ADP. ATP + H2O <=> ADP + Orthophosphate (R00086, EC 3.6.1.15). Catalysed by nucleoside-triphosphatase: 138134758.
ATP => 3',5'-Cyclic AMP. ATP <=> 3',5'-Cyclic AMP + Diphosphate (R00089, EC 4.6.1.1). Catalysed by adenylate cyclase: 138122812; adenylate cyclase 1: rut (138126039); adenylate cyclase 2: Adcy2 (138122320); adenylate cyclase 3: Ac3 (138131085); adenylate cyclase 5: 138130067; adenylate cyclase 9: Ac13E (138134207).
3',5'-Cyclic AMP => AMP. 3',5'-Cyclic AMP + H2O <=> AMP (R00191, EC 3.1.4.17, 3.1.4.53). Catalysed by cAMP-specific phosphodiesterase 4: 138122304, dnc (138125250); dual 3',5'-cyclic-AMP and -GMP phosphodiesterase 11: Pde11 (138139199); cGMP-dependent 3',5'-cyclic phosphodiesterase: 138130211; high affinity cAMP-specific and IBMX-insensitive 3',5'-cyclic phosphodiesterase 8: Pde8 (138124140).
GMP => IMP. IMP + Ammonia + NADP+ <=> GMP + NADPH + H+ (R01134, EC 1.7.1.7). Catalysed by GMP reductase: 138125060.
GDP => GMP. GDP + H2O <=> GMP + Orthophosphate (R00328, EC 3.6.1.6). Catalysed by ectonucleoside triphosphate diphosphohydrolase 5/6: NTPase (138134015); soluble calcium-activated nucleotidase 1: 138138924.
dGTP => dGMP. dGTP + H2O <=> dGMP + Diphosphate (R01855, EC 3.6.1.-). Catalysed by XTP/dITP diphosphohydrolase: 138130777.
dGMP <=> Deoxyguanosine. dGMP + H2O <=> Deoxyguanosine + Orthophosphate (R01968, EC 3.1.3.5, 3.1.3.89). Catalysed by 5'-nucleotidase: 138124556, Nt5b; 5'-deoxynucleotidase: 138123408; 5'-nucleotidase: 138137930.
Deoxyguanosine <=> dGMP. ATP + Deoxyguanosine <=> ADP + dGMP (R01967, EC 2.7.1.145). Catalysed by deoxynucleoside kinase: 138137700.
dGMP <=> dGDP. ATP + dGMP <=> ADP + dGDP (R02090, EC 2.7.4.8). Catalysed by guanylate kinase: 138140288.
N6-Succino-2-amino-2'-deoxyadenylate => dZMP. N6-Succino-2-amino-2'-deoxyadenylate <=> dZMP + Fumarate (R12851, EC 4.3.2.2). Catalysed by adenylosuccinate lyase: Adsl.
dZMP => dZDP. dZMP + ATP <=> dZDP + ADP (R12852, EC 2.7.4.8). Catalysed by guanylate kinase: 138140288.
dZDP => dZTP. dZDP + ATP <=> dZTP + ADP (R12853, EC 2.7.4.6). Catalysed by nucleoside-diphosphate kinase: nmdyn-D7, awd.
Deoxyguanosine <=> Guanine. Deoxyguanosine + Orthophosphate <=> Guanine + 2-Deoxy-D-ribose 1-phosphate (R01969, EC 2.4.2.1). Catalysed by purine-nucleoside phosphorylase: 138141510.
Guanosine 3'-diphosphate 5'-triphosphate <=> Guanosine 3',5'-bis(diphosphate). Guanosine 3'-diphosphate 5'-triphosphate + H2O <=> Guanosine 3',5'-bis(diphosphate) + Orthophosphate (R03409, EC 3.6.1.11). Catalysed by exopolyphosphatase: pn (138122787).
Guanosine 3',5'-bis(diphosphate) <=> GDP. Guanosine 3',5'-bis(diphosphate) + H2O <=> GDP + Diphosphate (R00336, EC 3.1.7.2). Catalysed by guanosine-3',5'-bis(diphosphate) 3'-pyrophosphohydrolase: Mesh1 (138141274).
GTP => 3',5'-Cyclic GMP. GTP <=> 3',5'-Cyclic GMP + Diphosphate (R00434, EC 4.6.1.1, 4.6.1.2). Catalysed by adenylate cyclase: 138122812; adenylate cyclase 1: rut; adenylate cyclase 2: Adcy2; adenylate cyclase 3: Ac3; adenylate cyclase 5: 138130067; adenylate cyclase 9: Ac13E; guanylate cyclase soluble subunit alpha: Gycalpha99B (138133200); guanylate cyclase soluble subunit beta: Gycbeta100B (138133362); guanylate cyclase 2F: 138130682.
3',5'-Cyclic GMP => GMP. 3',5'-Cyclic GMP + H2O <=> GMP (R01234, EC 3.1.4.17, 3.1.4.35). Catalysed by dual 3',5'-cyclic-AMP and -GMP phosphodiesterase 11: Pde11; retinal rod rhodopsin-sensitive cGMP 3',5'-cyclic phosphodiesterase subunit delta: PrBP (138127665); high affinity cGMP-specific 3',5'-cyclic phosphodiesterase 9: Pde9 (138130293); cGMP-specific 3',5'-cyclic phosphodiesterase, invertebrate: Pde6 (138125898); cGMP-dependent 3',5'-cyclic phosphodiesterase: 138130211.
GTP => P1,P4-Bis(5'-guanosyl) tetraphosphate. P1,P4-Bis(5'-guanosyl) tetraphosphate + H2O <=> GTP + GMP (R01232, EC 3.6.1.17). Catalysed by bis(5'-nucleosidyl)-tetraphosphatase: Apf.
IDP <=> ITP. ATP + IDP <=> ADP + ITP (R00722, EC 2.7.4.6). Catalysed by nucleoside-diphosphate kinase: nmdyn-D7, awd; adenylate/nucleoside-diphosphate kinase: 138127125.
ITP => IMP. ITP + H2O <=> IMP + Diphosphate (R00720, EC 3.6.1.66). Catalysed by XTP/dITP diphosphohydrolase: 138130777.
IDP => IMP. IDP + H2O <=> IMP + Orthophosphate (R00961, EC 3.6.1.6). Catalysed by ectonucleoside triphosphate diphosphohydrolase 5/6: NTPase; soluble calcium-activated nucleotidase 1: 138138924.
ADP-ribose => D-Ribose 5-phosphate. ADP-ribose + H2O <=> AMP + D-Ribose 5-phosphate (R01054, EC 3.6.1.13). Catalysed by ADP-ribose diphosphatase: 138138725.
alpha-D-Ribose 1-phosphate <=> D-Ribose 5-phosphate (R01057, EC 5.4.2.2, 5.4.2.7). Catalysed by phosphoglucomutase: Pgm1 (138127717); phosphoglucomutase / phosphopentomutase: Pgm2a (138126275).
P1,P4-Bis(5'-xanthosyl) tetraphosphate => XTP. P1,P4-Bis(5'-xanthosyl) tetraphosphate + H2O <=> XTP + Xanthosine 5'-phosphate (R02805, EC 3.6.1.17). Catalysed by bis(5'-nucleosidyl)-tetraphosphatase: Apf.
XTP => Xanthosine 5'-phosphate. XTP + H2O <=> Xanthosine 5'-phosphate + Diphosphate (R02720, EC 3.6.1.66). Catalysed by XTP/dITP diphosphohydrolase: 138130777.
dIDP <=> dITP. ATP + dIDP <=> ADP + dITP (R03530, EC 2.7.4.6). Catalysed by nucleoside-diphosphate kinase: nmdyn-D7, awd; adenylate/nucleoside-diphosphate kinase: 138127125.
dITP => 2'-Deoxyinosine 5'-phosphate. dITP + H2O <=> 2'-Deoxyinosine 5'-phosphate + Diphosphate (R03531, EC 3.6.1.66). Catalysed by XTP/dITP diphosphohydrolase: 138130777.
Sulfate => Adenylyl sulfate. ATP + Sulfate <=> Diphosphate + Adenylyl sulfate (R00529, EC 2.7.7.4). Catalysed by 3'-phosphoadenosine 5'-phosphosulfate synthase: Papss (138126522).
Adenylyl sulfate => 3'-Phosphoadenylyl sulfate. ATP + Adenylyl sulfate <=> ADP + 3'-Phosphoadenylyl sulfate (R00509, EC 2.7.1.25). Catalysed by 3'-phosphoadenosine 5'-phosphosulfate synthase: Papss.

Modules complete in this genome:
De novo purine biosynthesis, PRPP + glutamine => IMP (M00048)
Adenine ribonucleotide biosynthesis, IMP => ADP,ATP (M00049)
Guanine ribonucleotide biosynthesis, IMP => GDP,GTP (M00050)
PRPP biosynthesis, ribose-5P => PRPP (M00005)
Guanine ribonucleotide degradation, GMP => Urate (M00959)
Adenine ribonucleotide degradation, AMP => Urate (M00958)
